Organism: Segnochrobactrum spirostomi. Proteins placed by automatic annotation (unreviewed entries).

Sub-pathway: phenylpyruvate from prephenate
Step 1 of 1: prephenate dehydratase (EC 4.2.1.51). Genes: F0357_15210 (A0A6A7Y4A3)
  prephenate + H(+) = 3-phenylpyruvate + CO2 + H2O [RHEA:21648]

Pathway: L-phenylalanine biosynthesis (amino-acid biosynthesis) in Segnochrobactrum spirostomi.
